Lipoprotein biosynthesis (signal peptide cleavage) in Actinoplanes lutulentus

Class: Protein modification. Proteins placed by automatic annotation (unreviewed entries).

Other members. Genes: lspA (B0I29_10454, A0A327ZFQ1)
